5-phospho-alpha-D-ribose 1-diphosphate biosynthesis in Fusobacterium ulcerans 12-1B

Class: Metabolic intermediate biosynthesis. Proteins placed by automatic annotation (unreviewed entries).

Sub-pathway: 5-phospho-alpha-D-ribose 1-diphosphate from D-ribose 5-phosphate (route I)
Step 1 of 1: ribose-phosphate diphosphokinase (EC 2.7.6.1). Genes: prs (HMPREF0402_02371, H1PVC8)
  D-ribose 5-phosphate + ATP = 5-phospho-alpha-D-ribose 1-diphosphate + AMP + H(+) [RHEA:15609]

Not placed at a step:
Member: phosphopentomutase (EC 5.4.2.7). Genes: deoB (HMPREF0402_02787, H1PWJ4)
  alpha-D-ribose 1-phosphate = D-ribose 5-phosphate [RHEA:18793]
  2-deoxy-alpha-D-ribose 1-phosphate = 2-deoxy-D-ribose 5-phosphate [RHEA:27658]
